EMBL GEMs Sulfurivirga caldicuralii DSM 17737: PHAs Metabolism
Organism: Sulfurivirga caldicuralii DSM 17737
10 reactions and 1 gene.
The model file names no subsystems; reactions are grouped by the subsystem or pathway that their identifiers have in BiGG, VMH, KEGG or MetaCyc, so a group may be only a fragment of its pathway.

1. 3 Hydroxyacyl ACPCoA Transacylase (3HAACOAT100)
   (R)-3-Hydroxydecanoyl-[acyl-carrier protein] + CoA <-> Acyl carrier protein + (R)-Hydroxydecanoyl-CoA  (cytosol)

2. 3 Hydroxyacyl ACPCoA Transacylase (3HAACOAT120)
   (R)-3-Hydroxydodecanoyl-[acyl-carrier protein] + CoA <-> Acyl carrier protein + (R)-3-Hydroxydodecanoyl-CoA  (cytosol)

3. 3 Hydroxyacyl ACPCoA Transacylase (3HAACOAT140)
   (R)-3-Hydroxytetradecanoyl-[acyl-carrier protein] + CoA <-> Acyl carrier protein + (R)-3-hydroxytetradecanoyl-coa  (cytosol)

4. 3 Hydroxyacyl ACPCoA Transacylase (3HAACOAT60)
   (R)-3-Hydroxyhexanoyl-[acyl-carrier protein] + CoA <-> Acyl carrier protein + (R)-Hydroxyhexanoyl-CoA  (cytosol)

5. 3 Hydroxyacyl ACPCoA Transacylase (3HAACOAT80)
   (R)-3-Hydroxyoctanoyl-[acyl-carrier protein] + CoA <-> Acyl carrier protein + (R)-Hydroxyoctanoyl-CoA  (cytosol)

6. 3R  3 Hydroxyacyl CoANADP oxidoreductase (RHACOAR80), EC 1.1.1.36
   3-Oxooctanoyl-CoA + H+ + NADPH <-> NADP+ + (R)-Hydroxyoctanoyl-CoA  (cytosol)
   Genes: WP_074200999.1

7. 3R  3 Hydroxyacyl CoANADP oxidoreductase (RHACOAR60), EC 1.1.1.36
   3-Oxohexanoyl-CoA + H+ + NADPH <-> NADP+ + (R)-Hydroxyhexanoyl-CoA  (cytosol)
   Genes: WP_074200999.1

8. 3R  3 Hydroxyacyl CoANADP oxidoreductase (RHACOAR140), EC 1.1.1.36
   3-Oxotetradecanoyl-CoA + H+ + NADPH <-> NADP+ + (R)-3-hydroxytetradecanoyl-coa  (cytosol)
   Genes: WP_074200999.1

9. R  Hydroxyacyl CoANADP oxidoreductase (RHACOAR120)
   3-Oxododecanoyl-CoA + H+ + NADPH <-> NADP+ + (R)-3-Hydroxydodecanoyl-CoA  (cytosol)
   Genes: WP_074200999.1

10. 3R  3 Hydroxyacyl CoANADP oxidoreductase (RHACOAR100), EC 1.1.1.36
   3-Oxodecanoyl-CoA + H+ + NADPH <-> NADP+ + (R)-Hydroxydecanoyl-CoA  (cytosol)
   Genes: WP_074200999.1